Carbohydrate-active enzymes of one genome, by CAZy family (locus or protein name [GenBank protein]).
Glycoside Hydrolases (GH) in 20 proteins; GlycosylTransferases (GT) in 66 proteins; Carbohydrate Esterases (CE) in 2 proteins; Auxiliary Activitys (AA) in 1 proteins; Carbohydrate-Binding Modules (CBM) in 1 proteins

GH15
  MSHOH_0532 [AKB77015.1]
  MSHOH_3099 [AKB79582.1]
  MSHOH_1899 (fragment) [AKB78382.1]
GH46
  MSHOH_3612 [AKB80095.1]
  MSHOH_3611 [AKB80094.1]
  MSHOH_3610 [AKB80093.1]
  MSHOH_1458 [AKB77941.1]
  MSHOH_0861 [AKB77344.1]
  MSHOH_3609 [AKB80092.1]
GH57
  MSHOH_0534 [AKB77017.1]
  MSHOH_0535 (fragment) [AKB77018.1]
GH130
  MSHOH_1648 [AKB78131.1]
  MSHOH_2458 [AKB78941.1]
  MSHOH_2526 [AKB79009.1]
  MSHOH_2244 [AKB78727.1]
  MSHOH_3014 [AKB79497.1]
GH133
  MSHOH_1649 [AKB78132.1]
  MSHOH_3329 [AKB79812.1]
  MSHOH_1650 [AKB78133.1]
GH176
  MSHOH_1822 [AKB78305.1]
GT2
  MSHOH_0780 [AKB77263.1]
  MSHOH_0214 [AKB76697.1]
  MSHOH_3187 [AKB79670.1]
  MSHOH_3104 [AKB79587.1]
  MSHOH_0181 [AKB76664.1]
  MSHOH_3490 [AKB79973.1]
  MSHOH_0155 [AKB76638.1]
  MSHOH_0771 [AKB77254.1]
  MSHOH_0733 (fragment) [AKB77216.1]
  MSHOH_3488 (fragment) [AKB79971.1]
  MSHOH_0192 [AKB76675.1]
  MSHOH_0366 [AKB76849.1]
  MSHOH_3232 [AKB79715.1]
  MSHOH_0215 [AKB76698.1]
  MSHOH_0559 (fragment) [AKB77042.1]
  MSHOH_0234 [AKB76717.1]
  MSHOH_0189 (fragment) [AKB76672.1]
  MSHOH_3496 [AKB79979.1]
  MSHOH_3101 [AKB79584.1]
  MSHOH_0769 [AKB77252.1]
  MSHOH_0227 [AKB76710.1]
  MSHOH_3489 [AKB79972.1]
  MSHOH_3739 [AKB80222.1]
  MSHOH_0182 [AKB76665.1]
  MSHOH_0156 (fragment) [AKB76639.1]
  MSHOH_0168 [AKB76651.1]
  MSHOH_0190 [AKB76673.1]
  MSHOH_0779 [AKB77262.1]
GT3
  MSHOH_0839 [AKB77322.1]
GT4
  MSHOH_3102 [AKB79585.1]
  MSHOH_2243 [AKB78726.1]
  MSHOH_0837 [AKB77320.1]
  MSHOH_0171 [AKB76654.1]
  MSHOH_0770 [AKB77253.1]
  MSHOH_0778 [AKB77261.1]
  MSHOH_0162 [AKB76645.1]
  MSHOH_3418 [AKB79901.1]
  MSHOH_0186 [AKB76669.1]
  MSHOH_2245 [AKB78728.1]
  MSHOH_0159 [AKB76642.1]
  MSHOH_3492 [AKB79975.1]
  MSHOH_3237 [AKB79720.1]
  MSHOH_3105 [AKB79588.1]
  MSHOH_0217 [AKB76700.1]
  MSHOH_0170 [AKB76653.1]
  MSHOH_0228 [AKB76711.1]
  MSHOH_0194 [AKB76677.1]
  MSHOH_0160 [AKB76643.1]
  MSHOH_0174 [AKB76657.1]
  MSHOH_3115 [AKB79598.1]
  MSHOH_0218 [AKB76701.1]
  MSHOH_0172 [AKB76655.1]
  MSHOH_0157 (fragment) [AKB76640.1]
  MSHOH_0781 [AKB77264.1]
  MSHOH_0185 [AKB76668.1]
  MSHOH_0782 [AKB77265.1]
GT4+GT4+GT4
  MSHOH_3111 [AKB79594.1]
GT35
  MSHOH_2371 (fragment) [AKB78854.1]
GT66
  MSHOH_0785 [AKB77268.1]
  MSHOH_3118 [AKB79601.1]
  MSHOH_0783 [AKB77266.1]
  MSHOH_0784 [AKB77267.1]
GTnc
  MSHOH_3749 [AKB80232.1]
  MSHOH_0196 [AKB76679.1]
  MSHOH_3748 (fragment) [AKB80231.1]
  MSHOH_2205 [AKB78688.1]
CE4
  MSHOH_2457 [AKB78940.1]
CE9
  MSHOH_2451 [AKB78934.1]
AA18
  MSHOH_2288 [AKB78771.1]
CBM50
  MSHOH_1917 [AKB78400.1]

This is Methanosarcina horonobensis HB-1 = JCM 15518.